A KEGG organism pathway
Organism: Chelativorans sp. AA-79 (Prokaryotes > Bacteria > Alphaproteobacteria > Chelativorans)
Derived from the reference map by orthology, which does not show that the pathway is active here.

Reactions
  Succinate + Quinone => Fumarate + Hydroquinone. Quinone + Succinate <=> Hydroquinone + Fumarate (R02164, EC 1.3.5.1). Catalysed by succinate dehydrogenase flavoprotein subunit: sdhA (PVE73_02950); succinate dehydrogenase iron-sulfur subunit: PVE73_02945; succinate dehydrogenase cytochrome b subunit: sdhC (PVE73_02960); succinate dehydrogenase membrane anchor subunit: sdhD (PVE73_02955).
  Ubiquinone + NADH + H+ => Ubiquinol + NAD+. Ubiquinone + NADH + H+ + 4 H+ <=> Ubiquinol + NAD+ + 4 H+ (R11945, EC 7.1.1.2). Catalysed by NADH-quinone oxidoreductase subunit A: PVE73_15740; NADH-quinone oxidoreductase subunit B: PVE73_15735; NADH-quinone oxidoreductase subunit C: PVE73_15730; NADH-quinone oxidoreductase subunit D: PVE73_15720; NADH-quinone oxidoreductase subunit E: PVE73_15715; NADH-quinone oxidoreductase subunit F: nuoF (PVE73_15710); NADH-quinone oxidoreductase subunit G: nuoG (PVE73_15700); NADH-quinone oxidoreductase subunit H: nuoH (PVE73_15695); NADH-quinone oxidoreductase subunit I: nuoI (PVE73_15690); NADH-quinone oxidoreductase subunit J: PVE73_15685; NADH-quinone oxidoreductase subunit K: nuoK (PVE73_15680); NADH-quinone oxidoreductase subunit L: nuoL (PVE73_15675); NADH-quinone oxidoreductase subunit M: PVE73_15670; NADH-quinone oxidoreductase subunit N: nuoN (PVE73_15665).

Other genes on the map
  PVE73_00965: NAD(P)/FAD-dependent oxidoreductase [K03885; EC 1.6.5.9]
  petA (PVE73_17645): ubiquinol-cytochrome c reductase iron-sulfur subunit [K00411; EC 7.1.1.8]
  PVE73_17640: cytochrome b N-terminal domain-containing protein [K00412]
  PVE73_17635: cytochrome c1 [K00413]
  PVE73_17225: heme o synthase [K02257; EC 2.5.1.141]
  PVE73_06340: cytochrome C oxidase subunit IV family protein [K02277; EC 7.1.1.9]
  PVE73_06335: cytochrome c oxidase subunit 3 [K02276; EC 7.1.1.9]
  PVE73_17210: cytochrome c oxidase subunit 3 [K02276; EC 7.1.1.9]
  PVE73_06330: cbb3-type cytochrome c oxidase subunit I [K02274; EC 7.1.1.9]
  ctaD (PVE73_17230): cytochrome c oxidase subunit I [K02274; EC 7.1.1.9]
  ctaD (PVE73_04335): cytochrome c oxidase subunit I [K15408; EC 7.1.1.9]
  ctaD (PVE73_08215): cytochrome c oxidase subunit I [K15408; EC 7.1.1.9]
  PVE73_04340: c-type cytochrome [K02275; EC 7.1.1.9]
  coxB (PVE73_06325): cytochrome c oxidase subunit II [K02275; EC 7.1.1.9]
  coxB (PVE73_17235): cytochrome c oxidase subunit II [K02275; EC 7.1.1.9]
  PVE73_17215: cytochrome c oxidase assembly protein [K02258]
  PVE73_12065: COX15/CtaA family protein [K02259; EC 1.17.99.9]
  ccoN (PVE73_07755): cytochrome-c oxidase, cbb3-type subunit I [K00404; EC 7.1.1.9]
  ccoN (PVE73_21495): cytochrome-c oxidase, cbb3-type subunit I [K00404; EC 7.1.1.9]
  ccoO (PVE73_07750): cytochrome-c oxidase, cbb3-type subunit II [K00405]
  ccoO (PVE73_21500): cytochrome-c oxidase, cbb3-type subunit II [K00405]
  PVE73_07745: cbb3-type cytochrome c oxidase subunit 3 [K00407]
  PVE73_21505: cbb3-type cytochrome c oxidase subunit 3 [K00407]
  ccoP (PVE73_07740): cytochrome-c oxidase, cbb3-type subunit III [K00406]
  ccoP (PVE73_21510): cytochrome-c oxidase, cbb3-type subunit III [K00406]
  coxB (PVE73_08220): cytochrome c oxidase subunit II [K02826; EC 7.1.1.5]
  PVE73_19710: cytochrome ubiquinol oxidase subunit I [K00425; EC 7.1.1.7]
  PVE73_26870: cytochrome ubiquinol oxidase subunit I [K00425; EC 7.1.1.7]
  PVE73_00515: cytochrome ubiquinol oxidase subunit I [K00425; EC 7.1.1.7]
  cydB (PVE73_19705): cytochrome d ubiquinol oxidase subunit II [K00426; EC 7.1.1.7]
  cydB (PVE73_26865): cytochrome d ubiquinol oxidase subunit II [K00426; EC 7.1.1.7]
  cydB (PVE73_00510): cytochrome d ubiquinol oxidase subunit II [K00426; EC 7.1.1.7]
  cydX (PVE73_19700): cytochrome bd-I oxidase subunit CydX [K00424; EC 7.1.1.7]
  PVE73_25775: c-type cytochrome [K08738]
  atpA (PVE73_03015): F0F1 ATP synthase subunit alpha [K02111; EC 7.1.2.2, 7.2.2.1]
  atpD (PVE73_03005): F0F1 ATP synthase subunit beta [K02112; EC 7.1.2.2, 7.2.2.1]
  PVE73_03010: F0F1 ATP synthase subunit gamma [K02115]
  PVE73_03020: F0F1 ATP synthase subunit delta [K02113]
  PVE73_03000: F0F1 ATP synthase subunit epsilon [K02114]
  PVE73_18840: F0F1 ATP synthase subunit A [K02108]
  PVE73_18825: F0F1 ATP synthase subunit B [K02109]
  PVE73_18830: F0F1 ATP synthase subunit B [K02109]
  PVE73_18835: F0F1 ATP synthase subunit C [K02110]
  ppa (PVE73_02885): inorganic diphosphatase [K01507; EC 3.6.1.1]
  PVE73_15265: RNA degradosome polyphosphate kinase [K00937; EC 2.7.4.1]
  ppk2 (PVE73_24060): polyphosphate kinase 2 [K22468; EC 2.7.4.34]

Name of this pathway: Oxidative phosphorylation - Chelativorans sp. AA-79
KEGG pathway chea00190
Class: Metabolism > Energy metabolism

Modules complete in this genome
  Cytochrome c oxidase, cbb3-type (M00156)
  Cytochrome bd ubiquinol oxidase (M00153)
  NADH:quinone oxidoreductase, prokaryotes (M00144)
  Succinate dehydrogenase, prokaryotes (M00149)
  Cytochrome bc1 complex respiratory unit (M00151)
  Cytochrome c oxidase, prokaryotes (M00155)
  F-type ATPase, prokaryotes and chloroplasts (M00157)
